Peptidoglycan biosynthesis in Blastococcus saxobsidens DD2

Class: Cell wall biogenesis. Proteins placed by automatic annotation (unreviewed entries).

Member: D-alanine--D-alanine ligase (EC 6.3.2.4). Genes: ddlB (BLASA_5068, H6RW11), ddl (BLASA_3824, H6RWN7)
  2 D-alanine + ATP = D-alanyl-D-alanine + ADP + phosphate + H(+) [RHEA:11224]
Member: UDP-N-acetylmuramate dehydrogenase (EC 1.3.1.98). Genes: murB (BLASA_4507, H6RPQ2)
  UDP-N-acetyl-alpha-D-muramate + NADP(+) = UDP-N-acetyl-3-O-(1-carboxyvinyl)-alpha-D-glucosamine + NADPH + H(+) [RHEA:12248]
Member: glutamate racemase (EC 5.1.1.3). Genes: racE (BLASA_1169, H6RW93)
  L-glutamate = D-glutamate [RHEA:12813]
Member: UDP-N-acetylmuramoyl-L-alanine--D-glutamate ligase (EC 6.3.2.9). Genes: murD (BLASA_2218, H6RTR4)
  UDP-N-acetyl-alpha-D-muramoyl-L-alanine + D-glutamate + ATP = UDP-N-acetyl-alpha-D-muramoyl-L-alanyl-D-glutamate + ADP + phosphate + H(+) [RHEA:16429]
Member: UDP-N-acetylglucosamine 1-carboxyvinyltransferase (EC 2.5.1.7). Genes: murA (BLASA_3913, H6RXD3)
  phosphoenolpyruvate + UDP-N-acetyl-alpha-D-glucosamine = UDP-N-acetyl-3-O-(1-carboxyvinyl)-alpha-D-glucosamine + phosphate [RHEA:18681]
Member: UDP-N-acetylmuramate--L-alanine ligase (EC 6.3.2.8). Genes: murC (BLASA_2221, H6RTR7)
  UDP-N-acetyl-alpha-D-muramate + L-alanine + ATP = UDP-N-acetyl-alpha-D-muramoyl-L-alanine + ADP + phosphate + H(+) [RHEA:23372]
Member: UDP-N-acetylmuramoyl-L-alanyl-D-glutamate--2,6-diaminopimelate ligase (EC 6.3.2.13). Genes: murE (BLASA_2215, H6RTR1)
  UDP-N-acetyl-alpha-D-muramoyl-L-alanyl-D-glutamate + meso-2,6-diaminopimelate + ATP = UDP-N-acetyl-alpha-D-muramoyl-L-alanyl-gamma-D-glutamyl-meso-2,6-diaminopimelate + ADP + phosphate + H(+) [RHEA:23676]
Member: UDP-N-acetylmuramoyl-tripeptide--D-alanyl-D-alanine ligase (EC 6.3.2.10). Genes: murF (BLASA_2216, H6RTR2)
  D-alanyl-D-alanine + UDP-N-acetyl-alpha-D-muramoyl-L-alanyl-gamma-D-glutamyl-meso-2,6-diaminopimelate + ATP = UDP-N-acetyl-alpha-D-muramoyl-L-alanyl-gamma-D-glutamyl-meso-2,6-diaminopimeloyl-D-alanyl-D-alanine + ADP + phosphate + H(+) [RHEA:28374]
Member: phospho-N-acetylmuramoyl-pentapeptide-transferase (EC 2.7.8.13). Genes: mraY (BLASA_2217, H6RTR3)
  UDP-N-acetyl-alpha-D-muramoyl-L-alanyl-gamma-D-glutamyl-meso-2,6-diaminopimeloyl-D-alanyl-D-alanine + di-trans,octa-cis-undecaprenyl phosphate = di-trans,octa-cis-undecaprenyl diphospho-N-acetyl-alpha-D-muramoyl-L-alanyl-D-glutamyl-meso-2,6-diaminopimeloyl-D-alanyl-D-alanine + UMP [RHEA:28386]
Member: undecaprenyldiphospho-muramoylpentapeptide beta-N-acetylglucosaminyltransferase (EC 2.4.1.227). Genes: murG (BLASA_2220, H6RTR6)
  di-trans,octa-cis-undecaprenyl diphospho-N-acetyl-alpha-D-muramoyl-L-alanyl-D-glutamyl-meso-2,6-diaminopimeloyl-D-alanyl-D-alanine + UDP-N-acetyl-alpha-D-glucosamine = di-trans,octa-cis-undecaprenyl diphospho-[N-acetyl-alpha-D-glucosaminyl-(1->4)]-N-acetyl-alpha-D-muramoyl-L-alanyl-D-glutamyl-meso-2,6-diaminopimeloyl-D-alanyl-D-alanine + UDP + H(+) [RHEA:31227]
Other members. Genes: BLASA_1230 (H6RWV8)
